Organism: Aestuariispira insulae. Proteins placed by automatic annotation (unreviewed entries).

Sub-pathway: L-valine from pyruvate
Step 1 of 4: acetolactate synthase (EC 2.2.1.6). Genes: DFP90_1011001 (A0A3D9HXG7), DFP90_1011002 (A0A3D9HXQ5)
  2 pyruvate + H(+) = (2S)-2-acetolactate + CO2 [RHEA:25249]
Step 2 of 4: ketol-acid reductoisomerase (NADP(+)) (EC 1.1.1.86); ketol-acid reductoisomerase [NAD(P)(+)] (EC 1.1.1.383). Genes: ilvC (DFP90_101998, A0A3D9HXQ8)
  (2R)-2,3-dihydroxy-3-methylbutanoate + NADP(+) = (2S)-2-acetolactate + NADPH + H(+) [RHEA:22068]
  (2R,3R)-2,3-dihydroxy-3-methylpentanoate + NADP(+) = (S)-2-ethyl-2-hydroxy-3-oxobutanoate + NADPH + H(+) [RHEA:13493]
Step 3 of 4: dihydroxy-acid dehydratase (EC 4.2.1.9). Genes: ilvD (DFP90_104304, A0A3D9HQ35)
  (2R)-2,3-dihydroxy-3-methylbutanoate = 3-methyl-2-oxobutanoate + H2O [RHEA:24809]
  (2R,3R)-2,3-dihydroxy-3-methylpentanoate = (S)-3-methyl-2-oxopentanoate + H2O [RHEA:27694]
Step 4 of 4: branched-chain-amino-acid transaminase (EC 2.6.1.42). Genes: ilvE (DFP90_1011114, A0A3D9HY71)
  L-isoleucine + 2-oxoglutarate = (S)-3-methyl-2-oxopentanoate + L-glutamate [RHEA:24801]
  L-valine + 2-oxoglutarate = 3-methyl-2-oxobutanoate + L-glutamate [RHEA:24813]
  L-leucine + 2-oxoglutarate = 4-methyl-2-oxopentanoate + L-glutamate [RHEA:18321]

Pathway: L-valine biosynthesis (amino-acid biosynthesis) in Aestuariispira insulae.
